A KEGG organism pathway
Organism: Shewanella oncorhynchi (Prokaryotes > Bacteria > other Gammaproteobacteria > Shewanella)
Projected from a reference pathway through KEGG orthologs, so not all of it need apply to this organism.

## Reaction sequence 1
(1) D-Glucose 1-phosphate => dTDP-glucose. dTTP + D-Glucose 1-phosphate <=> Diphosphate + dTDP-glucose (R02328, EC 2.7.7.24). Catalysed by glucose-1-phosphate thymidylyltransferase: rfbA (RA178_07515).
(2) dTDP-glucose => dTDP-4-oxo-6-deoxy-D-glucose. dTDP-glucose <=> dTDP-4-oxo-6-deoxy-D-glucose + H2O (R06513, EC 4.2.1.46). Catalysed by dTDP-glucose 4,6-dehydratase: rfbB (RA178_07510).
(3) dTDP-4-oxo-6-deoxy-D-glucose <=> dTDP-4-dehydro-beta-L-rhamnose (R06514, EC 5.1.3.13). Catalysed by dTDP-4-dehydrorhamnose 3,5-epimerase: rfbC (RA178_07615).
(4) dTDP-4-dehydro-beta-L-rhamnose => dTDP-L-rhamnose. dTDP-L-rhamnose + NADP+ <=> dTDP-4-dehydro-beta-L-rhamnose + NADPH + H+ (R02777, EC 1.1.1.133). Catalysed by dTDP-4-dehydrorhamnose reductase: rfbD (RA178_15030).

## Further reactions
D-Glucose 1-phosphate <=> D-Glucose 6-phosphate (R08639, EC 5.4.2.2). Catalysed by phosphoglucomutase: pgm (RA178_11770).
1D-myo-Inositol 3-phosphate => myo-Inositol. 1D-myo-Inositol 3-phosphate + H2O <=> myo-Inositol + Orthophosphate (R01187, EC 3.1.3.25). Catalysed by myo-inositol-1(or 4)-monophosphatase: suhB (RA178_10500).
D-Glucose => D-Glucose 6-phosphate. ATP + D-Glucose <=> ADP + D-Glucose 6-phosphate (R00299, EC 2.7.1.2). Catalysed by glucokinase: RA178_15375.

## Other genes on the map
RA178_02390: SDR family oxidoreductase [K00789; EC 2.5.1.6]

This pathway is Streptomycin biosynthesis - Shewanella oncorhynchi.
KEGG pathway sog00521
Class: Metabolism > Biosynthesis of other secondary metabolites

## Modules complete in this genome
dTDP-L-Rha biosynthesis, Glc-1P => dTDP-L-Rha (M00793)
